A KEGG organism pathway
Organism: Sideroxydans sp. CL21 (Prokaryotes > Bacteria > Pseudomonadota > Betaproteobacteria)
Projected from a reference pathway through KEGG orthologs, so not all of it need apply to this organism.

Genes
* source:FIG (SIDCL21_0702): ID:fig|6666666.470149.peg.702 [K03555]
* source:FIG (SIDCL21_2791): ID:fig|6666666.470149.peg.2791 [K03111]
* source:FIG (SIDCL21_3776): ID:fig|6666666.470149.peg.3776 [K02338; EC 2.7.7.7]
* source:FIG (SIDCL21_2188): ID:fig|6666666.470149.peg.2188 [K02343; EC 2.7.7.7]
* source:FIG (SIDCL21_1804): ID:fig|6666666.470149.peg.1804 [K02341; EC 2.7.7.7]
* source:FIG (SIDCL21_1864): ID:fig|6666666.470149.peg.1864 [K02342; EC 2.7.7.7]
* source:FIG (SIDCL21_0851): ID:fig|6666666.470149.peg.851 [K02339; EC 2.7.7.7]
* source:FIG (SIDCL21_2161): ID:fig|6666666.470149.peg.2161 [K01972; EC 6.5.1.2]

This pathway is Mismatch repair - Sideroxydans sp. CL21.
KEGG pathway side03430
Class: Genetic Information Processing > Replication and repair

DNA mismatch repair (MMR) is a highly conserved biological pathway that plays a key role in maintaining genomic stability. MMR corrects DNA mismatches generated during DNA replication, thereby preventing mutations from becoming permanent in dividing cells. MMR also suppresses homologous recombination and was recently shown to play a role in DNA damage signaling. Defects in MMR are associated with genome-wide instability, predisposition to certain types of cancer including HNPCC, resistance to certain chemotherapeutic agents, and abnormalities in meiosis and sterility in mammalian systems. The Escherichia coli MMR pathway has been extensively studied and is well characterized. In E. coli, the mismatch-activated MutS-MutL-ATP complex licenses MutH to incise the nearest unmethylated GATC sequence. UvrD and an exonuclease generate a gap. This gap is filled by pol III and DNA ligase. The GATC sites are then methylated by Dam. Several human MMR proteins have been identified based on their homology to E. coli MMR proteins. These include human homologs of MutS and MutL. Although E. coli MutS and MutL proteins are homodimers, human MutS and MutL homologs are heterodimers. The role of hemimethylated dGATC sites as a signal for strand discrimination is not conserved from E. coli to human. Human MMR is presumed to be nick-directed in vivo, and is thought to discriminate daughter and template strands using a strand-specific nick.
